Chromatin organisation > DNA methylation > RNA-directed DNA methylation (RdDM) pathway > downstream SUVH-DNAJ methylation reader complex > chaperone component DNAJ1/2
Daucus carota, MapMan bin assignment (PLAZA 5.0)

Identifier: 12.5.1.16.2
Parent bin: Chromatin organisation > DNA methylation > RNA-directed DNA methylation (RdDM) pathway > downstream SUVH-DNAJ methylation reader complex

Genes assigned to this bin (8):
- DCAR_001858
- DCAR_001859
- DCAR_012859
- DCAR_018777
- DCAR_019311
- DCAR_020019
- DCAR_029659
- DCAR_032426
